L-histidine degradation into L-glutamate in Nocardia panacis

Class: Amino-acid degradation. Proteins placed by automatic annotation (unreviewed entries).

Sub-pathway: N-formimidoyl-L-glutamate from L-histidine
Step 1 of 3: histidine ammonia-lyase (EC 4.3.1.3). Genes: hutH (D5S18_20610, A0A3A4KLI1)
  L-histidine = trans-urocanate + NH4(+) [RHEA:21232]
Step 2 of 3: urocanate hydratase (EC 4.2.1.49). Genes: hutU (D5S18_20605, A0A3A4KKS2)
  4-imidazolone-5-propanoate = trans-urocanate + H2O [RHEA:13101]
Step 3 of 3: imidazolonepropionase (EC 3.5.2.7). Genes: hutI (D5S18_20590, A0A3A4KDM6)
  4-imidazolone-5-propanoate + H2O = N-formimidoyl-L-glutamate [RHEA:23660]
